Organism: Oceanimonas GK1, genome GCF_000243075.1 (Gammaproteobacteria); 3 of 3 orthologous groups of one pathway present.

- ThrB, Homoserine kinase (COG0083; EC 2.7.1.39): GU3_RS07645 (WP_014291953.1, 318 aa)
- SrkA, Homoserine kinase (COG2334; EC 2.7.1.39): GU3_RS02400 (WP_014290961.1, 322 aa)
- ThrC, Threonine synthase (COG0498; EC 4.2.3.1): GU3_RS07650 (WP_014291954.1, 424 aa)

Pathway or system: Threonine biosynthesis.
